Organism: Pseudomonas eucalypticola. Proteins placed by automatic annotation (unreviewed entries).

Sub-pathway: phosphatidylglycerol from CDP-diacylglycerol
Step 2 of 2: phosphatidylglycerophosphatase (EC 3.1.3.27). Genes: HWQ56_25640 (A0A7D5DA61)
  a 1,2-diacyl-sn-glycero-3-phospho-(1'-sn-glycero-3'-phosphate) + H2O = a 1,2-diacyl-sn-glycero-3-phospho-(1'-sn-glycerol) + phosphate [RHEA:33751]

Pathway: phosphatidylglycerol biosynthesis (phospholipid metabolism) in Pseudomonas eucalypticola.
